# Cell cycle organisation > DNA replication > elongation > DNA polymerase epsilon complex

Organism: Lotus japonicus
Source: MapMan bin assignment (PLAZA 5.0)

Cell cycle organisation > DNA replication > elongation > DNA polymerase epsilon complex > catalytic component POL2/POLE1 (1):
- Lj3g0000987

Cell cycle organisation > DNA replication > elongation > DNA polymerase epsilon complex > non-catalytic component Dpb2 (1):
Lj2g0014656

Cell cycle organisation > DNA replication > elongation > DNA polymerase epsilon complex > non-catalytic component Dpb4 (1):
- Lj3g0014332

Identifier: 13.2.3.3
Parent bin: Cell cycle organisation > DNA replication > elongation
Child terms with annotated genes: Cell cycle organisation > DNA replication > elongation > DNA polymerase epsilon complex > catalytic component POL2/POLE1 (1); Cell cycle organisation > DNA replication > elongation > DNA polymerase epsilon complex > non-catalytic component Dpb2 (1); Cell cycle organisation > DNA replication > elongation > DNA polymerase epsilon complex > non-catalytic component Dpb4 (1)
